A KEGG organism pathway
Organism: Pecten maximus (king scallop) (Eukaryotes > Animals > other Protostomes > Mollusks)
Projected from a reference pathway through KEGG orthologs, so not all of it need apply to this organism.

Reactions:
Globoside => Globotriaosylceramide. H2O + Globoside <=> N-Acetyl-D-galactosamine + Globotriaosylceramide (R05963, EC 3.2.1.52). Catalysed by hexosaminidase: 117336039, 117336409, 117338139, 117338530.
Galactosylgloboside => Globo-H. GDP-L-fucose + Galactosylgloboside <=> GDP + Globo-H (R05968, EC 2.4.1.69). Catalysed by galactoside 2-L-fucosyltransferase 1/2: 117315942, 117336348, 117338129, 117339346, 117341595.
Forssman antigen => Globoside. H2O + Forssman antigen <=> N-Acetyl-D-galactosamine + Globoside (R05966, EC 3.2.1.49). Catalysed by alpha-N-acetylgalactosaminidase: 117328990, 117328994, 117329669.

The pathway described above: Glycosphingolipid biosynthesis - globo and isoglobo series - Pecten maximus (king scallop)
KEGG pathway pmax00603
Class: Metabolism > Glycan biosynthesis and metabolism
